Organism: Loxia curvirostra. Proteins placed by automatic annotation (unreviewed entries).

Sub-pathway: betaine aldehyde from choline (cytochrome c reductase route)
Step 1 of 1: choline dehydrogenase (EC 1.1.99.1). Genes: Chdh (LOXCUR_R00387, A0A7K7J599)
  choline + A = betaine aldehyde + AH2 [RHEA:17433]

Pathway: betaine biosynthesis via choline pathway (amine and polyamine biosynthesis) in Loxia curvirostra.
